A KEGG organism pathway
Organism: Gluconobacter albidus (Prokaryotes > Bacteria > Alphaproteobacteria > Gluconobacter)
The steps and any description are KEGG's general ones. This genome's genes are matched to them by orthology.

Reactions:
* D-Glucose 1-phosphate => UDP-glucose. UTP + D-Glucose 1-phosphate <=> Diphosphate + UDP-glucose (R00289, EC 2.7.7.9). Catalysed by UTP--glucose-1-phosphate uridylyltransferase: A0U94_07215.
* D-Glucose 1-phosphate <=> D-Glucose 6-phosphate (R08639, EC 5.4.2.2). Catalysed by phosphoglucomutase: A0U94_09525.
* D-Glucose => D-Glucose 6-phosphate. ATP + D-Glucose <=> ADP + D-Glucose 6-phosphate (R00299, EC 2.7.1.2). Catalysed by glucokinase: A0U94_06910.
* D-Glucose 6-phosphate <=> D-Fructose 6-phosphate (R00771, EC 5.3.1.9). Catalysed by transaldolase / glucose-6-phosphate isomerase: A0U94_02610.
* UDP-glucose + D-Glucose 6-phosphate => alpha,alpha'-Trehalose 6-phosphate. UDP-glucose + alpha-D-Glucose 6-phosphate <=> UDP + alpha,alpha'-Trehalose 6-phosphate (R02737, EC 2.4.1.15). Catalysed by trehalose 6-phosphate synthase: A0U94_13245.
* alpha,alpha'-Trehalose 6-phosphate => alpha,alpha-Trehalose. alpha,alpha'-Trehalose 6-phosphate + H2O <=> alpha,alpha-Trehalose + Orthophosphate (R02778, EC 3.1.3.12). Catalysed by trehalose 6-phosphate phosphatase: A0U94_13240.
* Cellobiose => D-Glucose. Cellobiose + H2O <=> 2 D-Glucose (R00306, EC 3.2.1.21). Catalysed by beta-glucosidase: A0U94_10355.
* Cellodextrin => Cellobiose + D-Glucose. Cellodextrin + (n-2) H2O <=> (n-2) D-Glucose + Cellobiose (R02887, EC 3.2.1.21). Catalysed by beta-glucosidase: A0U94_10355.
* D-Fructose => D-Fructose 6-phosphate. ATP + D-Fructose <=> ADP + D-Fructose 6-phosphate (R00760, EC 2.7.1.4). Catalysed by fructokinase: A0U94_08500.
* Sucrose => Levan + D-Glucose. D-Glucose + Levan <=> Sucrose + Levan (R05140, EC 2.4.1.10). Catalysed by levansucrase: A0U94_11845.
* Levan <=> Levanbiose (R11311, EC 3.2.1.65). Catalysed by levanase: A0U94_08160.
* beta-D-Glucoside => D-Glucose. beta-D-Glucoside + H2O <=> D-Glucose + ROH (R03527, EC 3.2.1.21). Catalysed by beta-glucosidase: A0U94_10355.

The pathway described above: Starch and sucrose metabolism - Gluconobacter albidus
KEGG pathway gal00500
Class: Metabolism > Carbohydrate metabolism
